A KEGG organism pathway
Organism: Desulfovibrio aminophilus (Prokaryotes > Bacteria > Thermodesulfobacteriota > Desulfovibrio)
Projected from a reference pathway through KEGG orthologs, so not all of it need apply to this organism.
Only part of this genome's gene assignments is listed here.

Reactions:
* D-Glyceraldehyde 3-phosphate + Glycerone phosphate => D-Fructose 1,6-bisphosphate. D-Fructose 1,6-bisphosphate <=> Glycerone phosphate + D-Glyceraldehyde 3-phosphate (R01068, EC 4.1.2.13). Catalysed by fructose-bisphosphate aldolase, class II: fba (ACEB74_01575).
* D-Erythrose 4-phosphate + Glycerone phosphate => Sedoheptulose 1,7-bisphosphate. Sedoheptulose 1,7-bisphosphate <=> Glycerone phosphate + D-Erythrose 4-phosphate (R01829, EC 4.1.2.13). Catalysed by fructose-bisphosphate aldolase, class II: fba.

This pathway is Carbon fixation in photosynthetic organisms - Desulfovibrio aminophilus.
KEGG pathway dami00710
Class: Metabolism > Energy metabolism
